Trehalose biosynthesis in Dankookia rubra

Class: Glycan biosynthesis. Proteins placed by automatic annotation (unreviewed entries).

Member: trehalose-phosphatase (EC 3.1.3.12). Genes: otsB (E2C06_01430, A0A4R5QM71)
  alpha,alpha-trehalose 6-phosphate + H2O = alpha,alpha-trehalose + phosphate [RHEA:23420]
Other members. Genes: treZ (E2C06_06640, A0A4R5QL50)
